Purine metabolism in unclassified Marvinbryantia (metagenomic species pangenome msp_0181)
Subsystem of Gut microbiome atlas model msp_0181, a genome-scale metabolic model of unclassified Marvinbryantia (metagenomic species pangenome msp_0181). It holds 68 reactions.
The model file names no subsystems; reactions are grouped by the subsystem or pathway that their identifiers have in BiGG, VMH, KEGG or MetaCyc, so a group may be only a fragment of its pathway.

1. ATP phosphohydrolase (protein-secreting), EC 3.6.1.3, 3.6.1.5, 3.6.1.8, 3.6.1.15, 3.6.3.1, 3.6.3.2, 3.6.3.3, 3.6.3.4, 3.6.3.5, 3.6.3.6, 3.6.3.7, 3.6.3.8, 3.6.3.9, 3.6.3.10, 3.6.3.11, 3.6.3.12, 3.6.3.14, 3.6.3.15, 3.6.3.16, 3.6.3.17, 3.6.3.18, 3.6.3.19, 3.6.3.20, 3.6.3.21, 3.6.3.22, 3.6.3.23, 3.6.3.24, 3.6.3.25, 3.6.3.26, 3.6.3.27, 3.6.3.28, 3.6.3.29, 3.6.3.30, 3.6.3.31, 3.6.3.32, 3.6.3.33, 3.6.3.34, 3.6.3.35, 3.6.3.36, 3.6.3.37, 3.6.3.38, 3.6.3.39, 3.6.3.40, 3.6.3.41, 3.6.3.42, 3.6.3.43, 3.6.3.44, 3.6.3.46, 3.6.3.47, 3.6.3.48, 3.6.3.49, 3.6.3.50, 3.6.3.51, 3.6.3.52, 3.6.3.53, 3.6.4.1, 3.6.4.2, 3.6.4.3, 3.6.4.4, 3.6.4.5, 3.6.4.6, 3.6.4.7, 3.6.4.8, 3.6.4.9, 3.6.4.10, 3.6.4.11, 3.6.1.-
   H2O + ATP -> ADP + Phosphate + H+  (cytosol)

2. ATP pyrophosphate-lyase (cyclizing), EC 4.6.1.1
   ATP -> PPi + cAMP  (cytosol)

3. ATP:AMP phosphotransferase, EC 2.7.4.3
   ATP + AMP <-> 2 ADP  (cytosol)

4. ATP:carbamate phosphotransferase, EC 2.7.2.2
   ATP + CO2 + NH3 <-> ADP + H+ + Carbamoylphosphate  (cytosol)

5. AMP phosphoribohydrolase, EC 3.2.2.4
   H2O + AMP <-> ribose-5-phosphate + Adenine  (cytosol)

6. AMP:pyrophosphate phosphoribosyltransferase, EC 2.4.2.7, 2.4.2.8
   PRPP + Adenine -> PPi + AMP  (cytosol)

7. Adenosine ribohydrolase, EC 3.2.2.1, 3.2.2.7, 3.2.2.8
   H2O + Adenosine <-> D-Ribose + Adenine  (cytosol)

8. Guanosine ribohydrolase, EC 3.2.2.1, 3.2.2.8
   H2O + Guanosine <-> D-Ribose + Guanine  (cytosol)

9. Inosine ribohydrolase, EC 3.2.2.1, 3.2.2.2, 3.2.2.8
   H2O + Inosine <-> D-Ribose + HYXN  (cytosol)

10. Xanthosine ribohydrolase, EC 3.2.2.1, 3.2.2.8
   H2O + Xanthosine <-> D-Ribose + XAN  (cytosol)

11. Xanthine:NAD+ oxidoreductase, EC 1.17.1.4, 1.1.1.204
   H2O + NAD + HYXN <-> NADH + H+ + XAN  (cytosol)

12. xanthine:NAD+ oxidoreductase, EC 1.17.1.4, 1.1.1.204
   H2O + NAD + XAN -> NADH + H+ + Urate  (cytosol)

13. XMP:pyrophosphate phosphoribosyltransferase, EC 2.4.2.22, 2.4.2.8
   PRPP + XAN -> PPi + XMP  (cytosol)

14. IMP:NAD+ oxidoreductase, EC 1.1.1.205
   H2O + NAD + IMP <-> NADH + H+ + XMP  (cytosol)

15. Xanthosine-5'-phosphate:ammonia ligase (AMP-forming), EC 6.3.4.1, 6.3.5.2
   ATP + NH3 + XMP <-> PPi + AMP + H+ + GMP  (cytosol)

16. ATP:(d)GMP phosphotransferase, EC 2.7.4.8
   ATP + GMP <-> ADP + GDP  (cytosol)

17. Guanosine 5'-monophosphate phosphohydrolase, EC 3.1.3.5, 3.1.3.5
   H2O + GMP -> Phosphate + H+ + Guanosine  (cytosol)

18. guanosine:orthophosphate ribosyltransferase, EC 2.4.2.1, 2.4.2.15
   Phosphate + H+ + Guanosine <-> Guanine + Ribose 1-phosphate  (cytosol)

19. GMP:pyrophosphate phosphoribosyltransferase, EC 2.4.2.7, 2.4.2.8, 2.4.2.22
   PRPP + Guanine -> PPi + GMP  (cytosol)

20. Guanine aminohydrolase, EC 3.5.4.3
   H2O + H+ + Guanine -> NH3 + XAN  (cytosol)

21. Xanthosine:orthophosphate ribosyltransferase, EC 2.4.2.1
   Phosphate + H+ + Xanthosine <-> XAN + Ribose 1-phosphate  (cytosol)

22. Adenosine:orthophosphate ribosyltransferase, EC 2.4.2.1
   Phosphate + H+ + Adenosine <-> Adenine + Ribose 1-phosphate  (cytosol)

23. Deoxyadenosine:orthophosphate ribosyltransferase, EC 2.4.2.1, 2.4.2.4
   Phosphate + H+ + Deoxyadenosine <-> Adenine + deoxyribose-1-phosphate  (cytosol)

24. Deoxyguanosine:orthophosphate ribosyltransferase, EC 2.4.2.1, 2.4.2.4
   Phosphate + H+ + Deoxyguanosine <-> Guanine + deoxyribose-1-phosphate  (cytosol)

25. Deoxyinosine:orthophosphate ribosyltransferase, EC 2.4.2.1, 2.4.2.4
   Phosphate + H+ + Deoxyinosine <-> HYXN + deoxyribose-1-phosphate  (cytosol)

26. IMP:pyrophosphate phosphoribosyltransferase, EC 2.4.2.8
   PRPP + HYXN -> PPi + IMP  (cytosol)

27. Inosine 5'-monophosphate phosphohydrolase, EC 3.1.3.5, 3.1.3.5
   H2O + IMP -> Phosphate + H+ + Inosine  (cytosol)

28. inosine:orthophosphate ribosyltransferase, EC 2.4.2.1, 2.4.2.15
   Phosphate + H+ + Inosine <-> HYXN + Ribose 1-phosphate  (cytosol)

29. IMP 1,2-hydrolase (decyclizing), EC 3.5.4.10
   H2O + IMP <-> FAICAR  (cytosol)

30. IMP:L-aspartate ligase (GDP-forming), EC 6.3.4.4
   GTP + L-Aspartate + IMP <-> Phosphate + GDP + 2 H+ + Adenylosuccinate  (cytosol)

31. N6-(1,2-Dicarboxyethyl)AMP AMP-lyase, EC 4.3.2.2
   Adenylosuccinate <-> AMP + Fumarate  (cytosol)

32. 1-(5'-Phosphoribosyl)-5-amino-4-(N-succinocarboxamide)-imidazole, EC 4.3.2.2
   SAICAR <-> Fumarate + AICAR  (cytosol)

33. 10-Formyltetrahydrofolate:5'-phosphoribosyl-5-amino-4-, EC 2.1.2.3
   10-Formyltetrahydrofolate + AICAR -> Tetrahydrofolate + FAICAR  (cytosol)

34. Xanthosine-5'-phosphate:L-glutamine amido-ligase (AMP-forming), EC 6.3.5.2
   H2O + ATP + L-Glutamine + XMP -> PPi + AMP + L-Glutamate + H+ + GMP  (cytosol)

35. Xanthosine 5'-phosphate phosphohydrolase, EC 3.1.3.5, 3.1.3.5
   H2O + XMP -> Phosphate + H+ + Xanthosine  (cytosol)

36. Adenosine 5'-monophosphate phosphohydrolase, EC 3.1.3.5, 3.1.3.5
   H2O + AMP -> Phosphate + H+ + Adenosine  (cytosol)

37. P1,P4-Bis(5'-adenosyl) tetraphosphate nucleotidohydrolase, EC 3.6.1.17
   H2O + AppppA -> ATP + AMP  (cytosol)

38. Guanosine 5'-triphosphate pyrophosphohydrolase, EC 3.6.1.8, 3.6.1.19
   H2O + GTP -> PPi + GMP  (cytosol)

39. ATP:GTP 3'-pyrophosphotransferase, EC 2.7.6.5
   ATP + GTP -> AMP + Guanosine 5'-triphosphate,3'-diphosphate  (cytosol)

40. Guanosine 3'-diphosphate 5'-triphosphate 5'-phosphohydrolase, EC 3.6.1.11, 3.6.1.40
   H2O + Guanosine 5'-triphosphate,3'-diphosphate -> Phosphate + H+ + Guanosine 3',5'-bis(diphosphate)  (cytosol)

41. Guanosine-3',5'-bis(diphosphate) 3'-pyrophosphohydrolase, EC 3.1.7.2
   H2O + Guanosine 3',5'-bis(diphosphate) -> PPi + GDP  (cytosol)

42. GTP:pyruvate O2-phosphotransferase, EC 2.7.1.40
   GDP + Phosphoenolpyruvate -> Pyruvate + GTP  (cytosol)

43. GTP pyrophosphate-lyase (cyclizing), EC 4.6.1.1, 4.6.1.2
   GTP -> PPi + cGMP  (cytosol)

44. Inosine 5'-triphosphate pyrophosphohydrolase, EC 3.6.1.8, 3.6.1.19
   H2O + ITP -> PPi + IMP  (cytosol)

45. ADPribose ribophosphohydrolase, EC 3.6.1.13
   H2O + ADPribose -> AMP + ribose-5-phosphate  (cytosol)

46. 5-Phosphoribosylamine:pyrophosphate phosphoribosyltransferase, EC 2.4.2.14
   H2O + L-Glutamine + PRPP -> PPi + L-Glutamate + 5-Phosphoribosylamine  (cytosol)

47. 5-Phospho-D-ribosylamine:glycine ligase (ADP-forming), EC 6.3.4.13
   ATP + Glycine + 5-Phosphoribosylamine -> ADP + Phosphate + H+ + GAR  (cytosol)

48. 10-Formyltetrahydrofolate:5'-phosphoribosylglycinamide, EC 2.1.2.2
   10-Formyltetrahydrofolate + GAR -> H+ + Tetrahydrofolate + N-Formyl-GAR  (cytosol)

49. 5'-Phosphoribosylformylglycinamide:L-glutamine amido-ligase, EC 6.3.5.3
   H2O + ATP + L-Glutamine + N-Formyl-GAR -> ADP + Phosphate + L-Glutamate + H+ + 5'-Phosphoribosylformylglycinamidine  (cytosol)

50. 2-(Formamido)-N1-(5-phosphoribosyl)acetamidine cyclo-ligase, EC 6.3.3.1
   ATP + 5'-Phosphoribosylformylglycinamidine <-> ADP + Phosphate + H+ + AIR  (cytosol)

51. P1,P4-Bis(5'-nucleosyl)-tetraphosphate nucleotidohydrolase, EC 3.6.1.17
   H2O + GppppG -> GTP + GMP  (cytosol)

52. P1,P4-Bis(5'-nucleosyl)-tetraphosphate nucleotidohydrolase, EC 3.6.1.17
   H2O + XppppX -> XMP + XTP  (cytosol)

53. XTP pyrophosphohydrolase, EC 3.6.1.19
   H2O + XTP -> PPi + XMP  (cytosol)

54. 2'-Deoxyinosine-5'-triphosphate pyrophosphohydrolase, EC 3.6.1.19
   H2O + dITP -> PPi + dIMP  (cytosol)

55. 2',3'-Cyclic AMP 3'-nucleotidohydrolase, EC 3.1.4.16
   H2O + 2',3'-Cyclic AMP -> 3'-AMP  (cytosol)

56. 3'-Adenosine monophosphate phosphohydrolase, EC 3.1.3.6
   H2O + 3'-AMP -> Phosphate + H+ + Adenosine  (cytosol)

57. 1-(5'-Phosphoribosyl)-5-amino-4-imidazolecarboxamide:pyrophosphate, EC 2.4.2.7
   PRPP + 5-Amino-4-imidazolecarboxyamide -> PPi + AICAR  (cytosol)

58. 1-(5-Phosphoribosyl)-5-amino-4-carboxyimidazole:L-aspartate ligase, EC 6.3.2.6
   ATP + L-Aspartate + 5'-Phosphoribosyl-4-carboxy-5-aminoimidazole -> ADP + Phosphate + 2 H+ + SAICAR  (cytosol)

59. 2',3'-Cyclic GMP 3'-nucleotidohydrolase, EC 3.1.4.16
   H2O + 2',3'-Cyclic GMP -> Gp  (cytosol)

60. Guanosine 3'-phosphate phosphohydrolase, EC 3.1.3.6
   H2O + Gp -> Phosphate + H+ + Guanosine  (cytosol)

61. 5-carboxyamino-1-(5-phospho-D-ribosyl)imidazole carboxymutase, EC 5.4.99.18
   5'-Phosphoribosyl-4-carboxy-5-aminoimidazole -> H+ + 5-phosphoribosyl-5-carboxyaminoimidazole  (cytosol)

62. Ribonucleotide reductase: GDP, EC 1.17.4.1
   GDP + trdrd -> H2O + dGDP + trdox  (cytosol)

63. dATP:pyruvate O2-phosphotransferase, EC 2.7.1.40
   Phosphoenolpyruvate + dGDP -> Pyruvate + dGTP  (cytosol)

64. 2'-Deoxyguanosine 5'-triphosphate pyrophosphohydrolase, EC 3.6.1.19
   H2O + dGTP -> PPi + dGMP  (cytosol)

65. 2'-Deoxyguanosine 5'-monophosphate phosphohydrolase, EC 3.1.3.5, 3.1.3.5
   H2O + dGMP -> Phosphate + H+ + Deoxyguanosine  (cytosol)

66. dGTP triphosphohydrolase, EC 3.1.5.1
   H+ + Deoxyguanosine + Triphosphate -> H2O + dGTP  (cytosol)

67. ATP:(d)GMP phosphotransferase, EC 2.7.4.12, 2.7.4.8
   ATP + dGMP <-> ADP + dGDP  (cytosol)

68. Ribonucleotide reductase: GTP, EC 1.17.4.2
   GTP + trdrd -> H2O + dGTP + trdox  (cytosol)